Pathway: Mycolic acid biosynthesis - Dermabacter jinjuensis
KEGG pathway djj00074
Organism: Dermabacter jinjuensis (Prokaryotes > Bacteria > Actinomycetota > Dermabacter)
Derived from the reference map by orthology, which does not show that the pathway is active here.
Class: Metabolism > Lipid metabolism

Mycolic acids are alpha-alkyl, beta-hydroxy long-chain fatty acids, which are essential components of the cell walls of mycobacteria and related bacteria such as Nocardia and Rhodococcus. The structures of mycolic acids are composed of a meromycolic chain and an alpha-branch. Functional groups and carbon chain lengths vary depending on the genus, species and strain levels of bacteria. Corynebacteria also synthesize mycolic acids, called corynomycolic acids, which are shorter and less modified than mycobacterial mycolic acids. In mycobacteria, the biosynthetic pathway starts with de novo synthesis and elongation of fatty acids by FAS I and FAS II, respectively. FAS II products undergo further elongation, desaturation and modification to produce meromycolic acids, while carboxylation of very-long-chain acyl-CoA further elongated by FAS I yields carboxyacyl-CoA (alpha-branch). Mycolic beta-ketoester formed by condensation of the activated meromycolic chain and the carboxylated acyl chain, upon reduction, leads to the mature mycolate, TMM (trehalose monomycolate). Mycolyltransferase (Ag85) then catalyzes the transfer of a mycolate from TMM to the cell wall arabinogalactan and to other TMMs to form mAGP and TDM (trehalose dimycolate), respectively.

Reactions:
  Acetyl-CoA => Malonyl-CoA. ATP + Acetyl-CoA + HCO3- <=> ADP + Orthophosphate + Malonyl-CoA (R00742, EC 6.4.1.2). Catalysed by acetyl-CoA/propionyl-CoA/long-chain acyl-CoA carboxylase, biotin carboxylase, biotin carboxyl carrier protein: COP05_03430.
  Malonyl-CoA + Acyl-carrier protein => Malonyl-[acyl-carrier protein]. Malonyl-CoA + Acyl-carrier protein <=> CoA + Malonyl-[acyl-carrier protein] (R01626, EC 2.3.1.39). Catalysed by [acyl-carrier-protein] S-malonyltransferase: COP05_05810.
  Very-long-chain acyl-CoA => Very-long-chain alpha-carboxyacyl-CoA. ATP + Very-long-chain acyl-CoA + HCO3- <=> ADP + Orthophosphate + Very-long-chain alpha-carboxyacyl-CoA (R13256, EC 6.4.1.-). Catalysed by acetyl-CoA/propionyl-CoA/long-chain acyl-CoA carboxylase, biotin carboxylase, biotin carboxyl carrier protein: COP05_03430; propionyl-CoA/long-chain acyl-CoA carboxylase carboxyl transferase subunit: COP05_03450.
  Apo-[acyl-carrier protein] => Acyl-carrier protein. CoA + Apo-[acyl-carrier protein] <=> Adenosine 3',5'-bisphosphate + Acyl-carrier protein (R01625, EC 2.7.8.7). Catalysed by holo-[acyl-carrier protein] synthase: COP05_07935.

Other genes on the map:
  COP05_05820: acyl carrier protein [K02078]
